Glycerophospholipid metabolism in Methylosinus trichosporium OB3b

Class: Membrane lipid metabolism. Proteins placed by automatic annotation (unreviewed entries).

Member: glycerol-3-phosphate dehydrogenase [NAD(P)(+)] (EC 1.1.1.94); glycerol-3-phosphate dehydrogenase (NAD(+)) (EC 1.1.1.8). Genes: gpsA (CQW49_11600, A0A2D2D0C1)
  sn-glycerol 3-phosphate + NAD(+) = dihydroxyacetone phosphate + NADH + H(+) [RHEA:11092]
  sn-glycerol 3-phosphate + NADP(+) = dihydroxyacetone phosphate + NADPH + H(+) [RHEA:11096]
